Chorismate biosynthesis in Acidomonas methanolica NBRC 104435

Class: Metabolic intermediate biosynthesis. Proteins placed by automatic annotation (unreviewed entries).

Sub-pathway: chorismate from D-erythrose 4-phosphate and phosphoenolpyruvate
Step 2 of 7: 3-dehydroquinate synthase (EC 4.2.3.4); shikimate kinase (EC 2.7.1.71). Genes: aroB (Amme_212_032, A0A023D929)
  7-phospho-2-dehydro-3-deoxy-D-arabino-heptonate = 3-dehydroquinate + phosphate [RHEA:21968]
  shikimate + ATP = 3-phosphoshikimate + ADP + H(+) [RHEA:13121]
Step 3 of 7: 3-dehydroquinate dehydratase (EC 4.2.1.10). Genes: aroQ (Amme_031_025, A0A023D312)
  3-dehydroquinate = 3-dehydroshikimate + H2O [RHEA:21096]
Step 4 of 7: shikimate dehydrogenase (NADP(+)) (EC 1.1.1.25). Genes: aroE (Amme_037_001, A0A023D3W3), aroE (Amme_041_029, A0A023D5E1)
  shikimate + NADP(+) = 3-dehydroshikimate + NADPH + H(+) [RHEA:17737]
Step 6 of 7: 3-phosphoshikimate 1-carboxyvinyltransferase (EC 2.5.1.19). Genes: aroA (Amme_005_018, A0A023D1I9)
  3-phosphoshikimate + phosphoenolpyruvate = 5-O-(1-carboxyvinyl)-3-phosphoshikimate + phosphate [RHEA:21256]
Step 7 of 7: chorismate synthase (EC 4.2.3.5). Genes: aroC (Amme_038_017, A0A023D3N4)
  5-O-(1-carboxyvinyl)-3-phosphoshikimate = chorismate + phosphate [RHEA:21020]
